Organism: Nocardia panacis. Proteins placed by automatic annotation (unreviewed entries).

Sub-pathway: 2-amino-4-hydroxy-6-hydroxymethyl-7,8-dihydropteridine diphosphate from 7,8-dihydroneopterin triphosphate
Step 3 of 4: dihydroneopterin aldolase (EC 4.1.2.25); 7,8-dihydroneopterin oxygenase (EC 1.13.11.81). Genes: folB (D5S18_06210, A0A3A4KCB1)
  7,8-dihydroneopterin = 6-hydroxymethyl-7,8-dihydropterin + glycolaldehyde [RHEA:10540]
  7,8-dihydroneopterin + O2 = 7,8-dihydroxanthopterin + glycolaldehyde + formate + H(+) [RHEA:45332]
Step 4 of 4: 2-amino-4-hydroxy-6-hydroxymethyldihydropteridine diphosphokinase (EC 2.7.6.3). Genes: folK (D5S18_06205, A0A3A4K8V8)
  6-hydroxymethyl-7,8-dihydropterin + ATP = (7,8-dihydropterin-6-yl)methyl diphosphate + AMP + H(+) [RHEA:11412]

Sub-pathway: 5,6,7,8-tetrahydrofolate from 7,8-dihydrofolate
Step 1 of 1: dihydrofolate reductase (EC 1.5.1.3). Genes: D5S18_08935 (A0A3A4KIK7)
  (6S)-5,6,7,8-tetrahydrofolate + NADP(+) = 7,8-dihydrofolate + NADPH + H(+) [RHEA:15009]

Not placed at a step:
Other members. Genes: folP (D5S18_00190, A0A3A4KK67)

Pathway: tetrahydrofolate biosynthesis (cofactor biosynthesis) in Nocardia panacis.
